Glycogen biosynthesis in Rhodopirellula europaea 6C

Class: Glycan biosynthesis. Proteins placed by automatic annotation (unreviewed entries).

Member: glucose-1-phosphate adenylyltransferase (EC 2.7.7.27). Genes: glgC (RE6C_00090, M2AQ34)
  alpha-D-glucose 1-phosphate + ATP + H(+) = ADP-alpha-D-glucose + diphosphate [RHEA:12120]
Member: starch synthase (EC 2.4.1.21). Genes: glgA (RE6C_00772, M2BA23)
  [(1->4)-alpha-D-glucosyl](n) + ADP-alpha-D-glucose = [(1->4)-alpha-D-glucosyl](n+1) + ADP + H(+) [RHEA:18189]
Other members. Genes: RE6C_06156 (M2AKG1), glgB (RE6C_01842, M2B510)
